Sulfur relay system - Agrobacterium cucumeris
KEGG pathway acuc04122
Organism: Agrobacterium cucumeris (Prokaryotes > Bacteria > Alphaproteobacteria > Agrobacterium)
The steps and any description are KEGG's general ones. This genome's genes are matched to them by orthology.
Class: Genetic Information Processing > Folding, sorting and degradation

[Interactions and regulation (reference wiring, genes placed by orthology)]
KZ699_07710 [iscS] activates sseA/KZ699_17015 [TST].
KZ699_07710 [iscS] activates KZ699_18230 [tusA].
moaD binds KZ699_13125 [moeB].
moaD activates KZ699_04250 [MOCS2B].
KZ699_07710 [iscS] activates KZ699_13125 [moeB].

[Genes]
KZ699_07710: cysteine desulfurase [K04487; EC 2.8.1.7]
sseA (KZ699_04675): 3-mercaptopyruvate sulfurtransferase [K01011; EC 2.8.1.1, 2.8.1.2]
KZ699_17015: sulfurtransferase [K01011; EC 2.8.1.1, 2.8.1.2]
KZ699_18230: sulfurtransferase TusA family protein [K04085; EC 2.8.1.-]
mnmA (KZ699_18365): tRNA 2-thiouridine(34) synthase MnmA [K00566; EC 2.8.1.13]
KZ699_04250: molybdenum cofactor biosynthesis protein MoaE [K03635; EC 2.8.1.12]
moaA (KZ699_06895): GTP 3',8-cyclase MoaA [K03639; EC 4.1.99.22]
moaD (KZ699_04255): molybdopterin converting factor subunit 1 [K03636]
KZ699_13125: molybdopterin-synthase adenylyltransferase MoeB [K21029; EC 2.7.7.80]
moaC (KZ699_06865): cyclic pyranopterin monophosphate synthase MoaC [K03637; EC 4.6.1.17]
moaB (KZ699_01645): molybdenum cofactor biosynthesis protein B [K03638; EC 2.7.7.75]
thiS (KZ699_11455): sulfur carrier protein ThiS [K03154]
